A KEGG organism pathway
Organism: Halohasta litchfieldiae (Prokaryotes > Archaea > Methanobacteriota > Halohasta)
Derived from the reference map by orthology, which does not show that the pathway is active here.
Only part of this genome's gene assignments is listed here.

Reactions:
- L-Aspartate => 4-Phospho-L-aspartate. ATP + L-Aspartate <=> ADP + 4-Phospho-L-aspartate (R00480, EC 2.7.2.4). Catalysed by aspartate kinase: halTADL_1916.
- Pyruvate + L-Aspartate 4-semialdehyde => (2S,4S)-4-Hydroxy-2,3,4,5-tetrahydrodipicolinate. L-Aspartate 4-semialdehyde + Pyruvate <=> (2S,4S)-4-Hydroxy-2,3,4,5-tetrahydrodipicolinate + H2O (R10147, EC 4.3.3.7). Catalysed by 4-hydroxy-tetrahydrodipicolinate synthase: halTADL_0277.
- (2S,4S)-4-Hydroxy-2,3,4,5-tetrahydrodipicolinate => 2,3,4,5-Tetrahydrodipicolinate. 2,3,4,5-Tetrahydrodipicolinate + NAD+ + H2O <=> (2S,4S)-4-Hydroxy-2,3,4,5-tetrahydrodipicolinate + NADH + H+ (R04198, EC 1.17.1.8). Catalysed by 4-hydroxy-tetrahydrodipicolinate reductase: halTADL_0278.
- (2S,4S)-4-Hydroxy-2,3,4,5-tetrahydrodipicolinate => 2,3,4,5-Tetrahydrodipicolinate. 2,3,4,5-Tetrahydrodipicolinate + NADP+ + H2O <=> (2S,4S)-4-Hydroxy-2,3,4,5-tetrahydrodipicolinate + NADPH + H+ (R04199, EC 1.17.1.8). Catalysed by 4-hydroxy-tetrahydrodipicolinate reductase: halTADL_0278.

Other genes on the map:
- halTADL_0714: aspartate-semialdehyde dehydrogenase [K00133; EC 1.2.1.11]

Name of this pathway: Monobactam biosynthesis - Halohasta litchfieldiae
KEGG pathway hae00261
Class: Metabolism > Biosynthesis of other secondary metabolites
